L-phenylalanine biosynthesis in Promineifilum breve (SeqCode)

Class: Amino-acid biosynthesis. Proteins placed by automatic annotation (unreviewed entries).

Sub-pathway: phenylpyruvate from prephenate
Step 1 of 1: prephenate dehydratase (EC 4.2.1.51). Genes: pheA (CFX0092_A2052, A0A160T5F1)
  prephenate + H(+) = 3-phenylpyruvate + CO2 + H2O [RHEA:21648]
